FMN biosynthesis in Streptomyces spinoverrucosus

Class: Cofactor biosynthesis. Proteins placed by automatic annotation (unreviewed entries).

Sub-pathway: FMN from riboflavin (ATP route)
Step 1 of 1: riboflavin kinase (EC 2.7.1.26); FAD synthase (EC 2.7.7.2). Genes: SSP24_40460 (A0A4Y3VKX5)
  riboflavin + ATP = FMN + ADP + H(+) [RHEA:14357]
  FMN + ATP + H(+) = FAD + diphosphate [RHEA:17237]
